# Cell cycle organisation > mitosis and meiosis > meiotic recombination > meiotic crossover > class II interference-insensitive crossover pathway > MUS81-independent pathway

Organism: Citrus clementina
Source: MapMan bin assignment (PLAZA 5.0)

Cell cycle organisation > mitosis and meiosis > meiotic recombination > meiotic crossover > class II interference-insensitive crossover pathway > MUS81-independent pathway > endonuclease (FAN1) (1):
- LOC18033441 (fanconi-associated nuclease 1 homolog)

Cell cycle organisation > mitosis and meiosis > meiotic recombination > meiotic crossover > class II interference-insensitive crossover pathway > MUS81-independent pathway > meiotic crossover formation factor (FANCD2) (1):
- LOC18038592 (Fanconi anemia group D2 protein)

Cell cycle organisation > mitosis and meiosis > meiotic recombination > meiotic crossover > class II interference-insensitive crossover pathway > MUS81-independent pathway > crosslink repair helicase (HRQ1) (1):
LOC18048370

Identifier: 13.3.5.5.2.2
Parent bin: Cell cycle organisation > mitosis and meiosis > meiotic recombination > meiotic crossover > class II interference-insensitive crossover pathway
Child terms with annotated genes: Cell cycle organisation > mitosis and meiosis > meiotic recombination > meiotic crossover > class II interference-insensitive crossover pathway > MUS81-independent pathway > endonuclease (FAN1) (1); Cell cycle organisation > mitosis and meiosis > meiotic recombination > meiotic crossover > class II interference-insensitive crossover pathway > MUS81-independent pathway > meiotic crossover formation factor (FANCD2) (1); Cell cycle organisation > mitosis and meiosis > meiotic recombination > meiotic crossover > class II interference-insensitive crossover pathway > MUS81-independent pathway > crosslink repair helicase (HRQ1) (1)
